One subsystem of EMBL GEMs Deinococcus indicus DR1, a genome-scale metabolic model of Deinococcus indicus DR1: 11 reactions and 9 genes.
The model file names no subsystems; reactions are grouped by the subsystem or pathway that their identifiers have in BiGG, VMH, KEGG or MetaCyc, so a group may be only a fragment of its pathway.

1. Acyl Carrier Protein Synthase, EC 3.6.1.-
   CoA + H2O → 2 H+ + Pantetheine 4'-phosphate + Adenosine 3',5'-bisphosphate  (cytosol)
   Genes: WP_088249680.1

2. Futalosine synthase
   Chorismate + H+ + IMP + Phosphoenolpyruvate → CO2 + 2 Phosphate + Pyruvate + Futalosine  (cytosol)
   Genes: WP_088250232.1

3. Futalosine hydrolase, EC 3.2.2.26
   H2O + Futalosine → Hypoxanthine + De-hypoxanthine futalosine  (cytosol)
   Genes: WP_088248374.1

4. Dehypoxanthinylfutalosine cyclase
   2 S-Adenosyl-L-methionine + 2 Flavodoxin reduced + De-hypoxanthine futalosine → 2 5'-Deoxyadenosine + 2 Flavodoxin semi oxidized + 2 L-Methionine + Cyclic de-hypoxanthine futalosine  (cytosol)
   Genes: WP_088249951.1 or WP_088250230.1

5. 1,4-dihydroxy-6-naphthoate synthase
   Cyclic de-hypoxanthine futalosine → 1,4-Dihydroxy-2-naphthoate + D-Glyceraldehyde  (cytosol)
   Genes: WP_088250012.1

6. Hydroxymethylpyrimidine kinase (CTP)
   4-Amino-5-hydroxymethyl-2-methylpyrimidine + CTP → 4-Amino-2-methyl-5-phosphomethylpyrimidine + CDP + H+  (cytosol)
   Genes: WP_088250473.1

7. Hydroxymethylpyrimidine kinase (UTP)
   4-Amino-5-hydroxymethyl-2-methylpyrimidine + UTP → 4-Amino-2-methyl-5-phosphomethylpyrimidine + H+ + UDP  (cytosol)
   Genes: WP_088250473.1

8. Hydroxymethylpyrimidine kinase (GTP)
   4-Amino-5-hydroxymethyl-2-methylpyrimidine + GTP → 4-Amino-2-methyl-5-phosphomethylpyrimidine + GDP + H+  (cytosol)
   Genes: WP_088250473.1

9. 2C-methyl-D-erythritol 2,4 cyclodiphosphate dehydratase
   2-C-methyl-D-erythritol 2,4-cyclodiphosphate + H+ + Ferredoxin (reduced form 4:2) → 1-hydroxy-2-methyl-2-(E)-butenyl 4-diphosphate + H2O + Ferredoxin (oxidized form 4:2)  (cytosol)
   Genes: WP_088247565.1

10. 5,10-methylenetetrahydrofolate reductase (FADH2), EC 1.7.99.5
   FADH2 + H+ + 5,10-Methylenetetrahydrofolate → 5-Methyltetrahydrofolate + FAD  (cytosol)

11. Phosphopantothenate-cysteine ligase, EC 6.3.2.5
   D-4'-Phosphopantothenate + CTP + L-Cysteine → N-((R)-4-Phosphopantothenoyl)-L-cysteine + CDP + H+ + Phosphate  (cytosol)
   Genes: WP_088248817.1

Genes: WP_088249680.1, WP_088250012.1, WP_088249951.1, WP_088250230.1, WP_088248374.1, WP_088250232.1, WP_088250473.1, WP_088247565.1, WP_088248817.1

Subsystem: Vitamins and Cofactor Biosynthesis